A KEGG organism pathway
Organism: Shewanella cyperi (Prokaryotes > Bacteria > other Gammaproteobacteria > Shewanella)
Projected from a reference pathway through KEGG orthologs, so not all of it need apply to this organism.
Only part of this genome's gene assignments is listed here.

## Genes
- rplA (JYB88_00960): large subunit ribosomal protein L1 [K02863]
- rplJ (JYB88_00965): large subunit ribosomal protein L10 [K02864]
- rplK (JYB88_00955): large subunit ribosomal protein L11 [K02867]
- rplM (JYB88_15200): large subunit ribosomal protein L13 [K02871]
- rplN (JYB88_01060): large subunit ribosomal protein L14 [K02874]
- rplO (JYB88_01105): large subunit ribosomal protein L15 [K02876]
- rplP (JYB88_01045): large subunit ribosomal protein L16 [K02878]
- rplQ (JYB88_01140): large subunit ribosomal protein L17 [K02879]
- rplR (JYB88_01090): large subunit ribosomal protein L18 [K02881]
- rplS (JYB88_04045): large subunit ribosomal protein L19 [K02884]
- rplB (JYB88_01025): large subunit ribosomal protein L2 [K02886]
- rplT (JYB88_08830): large subunit ribosomal protein L20 [K02887]
- rplU (JYB88_03190): large subunit ribosomal protein L21 [K02888]
- rplV (JYB88_01035): large subunit ribosomal protein L22 [K02890]
- rplW (JYB88_01020): large subunit ribosomal protein L23 [K02892]
- rplX (JYB88_01065): large subunit ribosomal protein L24 [K02895]
- rplY (JYB88_09650): large subunit ribosomal protein L25 [K02897]
- rpmA (JYB88_03195): large subunit ribosomal protein L27 [K02899]
- rpmB (JYB88_01515): large subunit ribosomal protein L28 [K02902]
- rpmC (JYB88_01050): large subunit ribosomal protein L29 [K02904]
- rplC (JYB88_01010): large subunit ribosomal protein L3 [K02906]
- rpmD (JYB88_01100): large subunit ribosomal protein L30 [K02907]
- rpmE (JYB88_16100): large subunit ribosomal protein L31 [K02909]
- rpmF (JYB88_07625): large subunit ribosomal protein L32 [K02911]
- rpmG (JYB88_01520): large subunit ribosomal protein L33 [K02913]
- rpmH (JYB88_18380): large subunit ribosomal protein L34 [K02914]
- rpmI (JYB88_08835): large subunit ribosomal protein L35 [K02916]
- rpmJ (JYB88_01115): large subunit ribosomal protein L36 [K02919]
- rplD (JYB88_01015): large subunit ribosomal protein L4 [K02926]
- rplE (JYB88_01070): large subunit ribosomal protein L5 [K02931]
- rplF (JYB88_01085): large subunit ribosomal protein L6 [K02933]
- rplL (JYB88_00970): large subunit ribosomal protein L7/L12 [K02935]
- rplI (JYB88_15065): large subunit ribosomal protein L9 [K02939]
- rpsA (JYB88_08995): small subunit ribosomal protein S1 [K02945]
- rpsJ (JYB88_01005): small subunit ribosomal protein S10 [K02946]
- rpsK (JYB88_01125): small subunit ribosomal protein S11 [K02948]
- rpsL (JYB88_00985): small subunit ribosomal protein S12 [K02950]
- rpsM (JYB88_01120): small subunit ribosomal protein S13 [K02952]
- rpsN (JYB88_01075): small subunit ribosomal protein S14 [K02954]
- rpsO (JYB88_04410): small subunit ribosomal protein S15 [K02956]
- rpsP (JYB88_04030): small subunit ribosomal protein S16 [K02959]
- rpsQ (JYB88_01055): small subunit ribosomal protein S17 [K02961]
- rpsR (JYB88_15060): small subunit ribosomal protein S18 [K02963]
- rpsS (JYB88_01030): small subunit ribosomal protein S19 [K02965]
- rpsB (JYB88_05365): small subunit ribosomal protein S2 [K02967]
- rpsT (JYB88_04180): small subunit ribosomal protein S20 [K02968]
- rpsU (JYB88_03735): small subunit ribosomal protein S21 [K02970]
- rpsC (JYB88_01040): small subunit ribosomal protein S3 [K02982]
- rpsD (JYB88_01130): small subunit ribosomal protein S4 [K02986]
- rpsE (JYB88_01095): small subunit ribosomal protein S5 [K02988]
- rpsF (JYB88_15050): small subunit ribosomal protein S6 [K02990]
- rpsG (JYB88_00990): small subunit ribosomal protein S7 [K02992]
- rpsH (JYB88_01080): small subunit ribosomal protein S8 [K02994]
- rpsI (JYB88_15195): small subunit ribosomal protein S9 [K02996]

The pathway described above: Ribosome - Shewanella cyperi
KEGG pathway scyp03010
Class: Genetic Information Processing > Translation
